# Arginine and proline metabolism - Miniopterus natalensis (Natal long-fingered bat)
KEGG pathway mna00330
Organism: Miniopterus natalensis (Natal long-fingered bat) (Eukaryotes > Animals > Mammals > Chiroptera)
Genes are placed on KEGG's reference pathway by orthology. The organism may not use every step.
Class: Metabolism > Amino acid metabolism

## Proline metabolism (module M00972, complete in this genome)
(1) L-Ornithine <=> L-Glutamate 5-semialdehyde. L-Ornithine + 2-Oxoglutarate <=> L-Glutamate 5-semialdehyde + L-Glutamate (R00667, EC 2.6.1.13). Catalysed by ornithine--oxo-acid transaminase: OAT (107532672).
(2) L-Glutamate 5-semialdehyde <=> (S)-1-Pyrroline-5-carboxylate. L-Glutamate 5-semialdehyde <=> (S)-1-Pyrroline-5-carboxylate + H2O (R03314). Non-enzymatic.
(3) (S)-1-Pyrroline-5-carboxylate <=> L-Proline. L-Proline + NAD+ <=> (S)-1-Pyrroline-5-carboxylate + NADH + H+ (R01248, EC 1.5.1.2). Catalysed by pyrroline-5-carboxylate reductase: PYCR1 (107539094), PYCR2 (107543591), PYCR3 (107544220). Alternatively: L-Proline + NADP+ <=> (S)-1-Pyrroline-5-carboxylate + NADPH + H+ (R01251, EC 1.5.1.2). Catalysed by pyrroline-5-carboxylate reductase: PYCR1, PYCR2, PYCR3.
(4) L-Proline => (S)-1-Pyrroline-5-carboxylate. L-Proline + Quinone <=> (S)-1-Pyrroline-5-carboxylate + Hydroquinone (R01253, EC 1.5.5.2). Catalysed by proline dehydrogenase: PRODH (107530574).

## Creatine pathway (module M00047, complete in this genome)
(1) L-Arginine <=> Guanidinoacetate. L-Arginine + Glycine <=> L-Ornithine + Guanidinoacetate (R00565, EC 2.1.4.1). Catalysed by glycine amidinotransferase: GATM (107535779).
(2) Guanidinoacetate => Creatine. S-Adenosyl-L-methionine + Guanidinoacetate <=> S-Adenosyl-L-homocysteine + Creatine (R01883, EC 2.1.1.2). Catalysed by guanidinoacetate N-methyltransferase: GAMT (107534553).
(3) Creatine => Phosphocreatine. ATP + Creatine <=> ADP + Phosphocreatine (R01881, EC 2.7.3.2). Catalysed by creatine kinase: CKMT2 (107535083), CKMT1A (107536330), CKB (107538586); creatine kinase M-type: CKM (107536770).
(4) Phosphocreatine => Creatinine. Phosphocreatine <=> Creatinine + Orthophosphate (R07420). Non-enzymatic.

## Proline biosynthesis, glutamate => proline (module M00015, complete in this genome)
(1) L-Glutamate => L-Glutamyl 5-phosphate. ATP + L-Glutamate <=> ADP + L-Glutamyl 5-phosphate (R00239, EC 2.7.2.11). Catalysed by delta-1-pyrroline-5-carboxylate synthetase: ALDH18A1 (107542608).
(2) L-Glutamyl 5-phosphate => L-Glutamate 5-semialdehyde. L-Glutamate 5-semialdehyde + Orthophosphate + NADP+ <=> L-Glutamyl 5-phosphate + NADPH + H+ (R03313, EC 1.2.1.41). Catalysed by delta-1-pyrroline-5-carboxylate synthetase: ALDH18A1.
(3) L-Glutamate 5-semialdehyde <=> (S)-1-Pyrroline-5-carboxylate. L-Glutamate 5-semialdehyde <=> (S)-1-Pyrroline-5-carboxylate + H2O (R03314). Non-enzymatic.
(4) (S)-1-Pyrroline-5-carboxylate <=> L-Proline. Reaction R01251 (PYCR1, PYCR2, PYCR3), as in step 3 of module M00972.

## Polyamine biosynthesis, arginine => ornithine => putrescine (module M00134, complete in this genome)
(1) L-Arginine => L-Ornithine. L-Arginine + H2O <=> L-Ornithine + Urea (R00551, EC 3.5.3.1). Catalysed by arginase: ARG1 (107530964), ARG2 (107545688).
(2) L-Ornithine => Putrescine. L-Ornithine <=> Putrescine + CO2 (R00670, EC 4.1.1.17). Catalysed by ornithine decarboxylase: ODC1 (107544349).

## GABA biosynthesis, eukaryotes, putrescine => GABA (module M00135, complete in this genome)
(1) Putrescine => N-Acetylputrescine. Reaction R01156. No gene is listed for this step.
(2) N-Acetylputrescine => N4-Acetylaminobutanal. N-Acetylputrescine + H2O + Oxygen <=> N4-Acetylaminobutanal + Ammonia + Hydrogen peroxide (R04025, EC 1.4.3.4). Catalysed by monoamine oxidase: MAOB (107541450), 107541464.
(3) N4-Acetylaminobutanal => 4-Acetamidobutanoate. N4-Acetylaminobutanal + NAD+ + H2O <=> 4-Acetamidobutanoate + NADH + H+ (R05050, EC 1.2.1.3). Catalysed by aldehyde dehydrogenase (NAD+): ALDH3A2 (107524515), ALDH2 (107529610), ALDH16A1 (107531887), ALDH1B1 (107544877); aldehyde dehydrogenase family 9 member A1: ALDH9A1 (107537941); aldehyde dehydrogenase family 7 member A1: ALDH7A1 (107540928).
(4) 4-Acetamidobutanoate => 4-Aminobutanoate. Reaction R01987. No gene is listed for this step.

## Polyamine biosynthesis, arginine => agmatine => putrescine => spermidine (module M00133, partly present)
(1) L-Arginine => Agmatine. L-Arginine <=> Agmatine + CO2 (R00566, EC 4.1.1.19). Catalysed by arginine decarboxylase: AZIN2 (107541072).
(2) Agmatine => Putrescine. Reaction R01157. No gene is listed for this step.
(3) New starting compound: S-Adenosyl-L-methionine => S-Adenosylmethioninamine. S-Adenosyl-L-methionine + H+ <=> S-Adenosylmethioninamine + CO2 (R00178, EC 4.1.1.50). Catalysed by S-adenosylmethionine decarboxylase: AMD1 (107540714).
(4) S-Adenosylmethioninamine + Putrescine => Spermidine. S-Adenosylmethioninamine + Putrescine <=> 5'-Methylthioadenosine + Spermidine (R01920, EC 2.5.1.16). Catalysed by spermidine synthase: SRM (107540991).

## Further reactions
  L-Glutamate 5-semialdehyde => L-Glutamate. L-Glutamate 5-semialdehyde + NADP+ + H2O <=> L-Glutamate + NADPH + H+ (R13148, EC 1.2.1.88). Catalysed by 1-pyrroline-5-carboxylate dehydrogenase: ALDH4A1 (107538312).
  L-Arginine => N(omega)-Hydroxyarginine. L-Arginine + Oxygen + NADPH + H+ <=> N(omega)-Hydroxyarginine + NADP+ + H2O (R00558, EC 1.14.13.39). Catalysed by nitric-oxide synthase, brain: NOS1 (107528483); nitric-oxide synthase, inducible: NOS2 (107533063); nitric-oxide synthase, endothelial: NOS3 (107524933).
  N(omega)-Hydroxyarginine => Nitric oxide. NADPH + 2 N(omega)-Hydroxyarginine + 2 Oxygen + H+ <=> NADP+ + 2 Nitric oxide + 2 L-Citrulline + 2 H2O (R00111, EC 1.14.13.39). Catalysed by nitric-oxide synthase, brain: NOS1; nitric-oxide synthase, inducible: NOS2; nitric-oxide synthase, endothelial: NOS3.
  4-Guanidinobutanoate <=> 4-Aminobutanoate. 4-Guanidinobutanoate + H2O <=> 4-Aminobutanoate + Urea (R01990, EC 3.5.3.7). Catalysed by taurocyamine/4-guanidinobutanoate/3-guanidinopropanoate hydrolase: AGMAT (107531569).
  4-Aminobutanoate => 4-Guanidinobutanoate. L-Arginine + 4-Aminobutanoate <=> L-Ornithine + 4-Guanidinobutanoate (R01989, EC 2.1.4.1). Catalysed by glycine amidinotransferase: GATM.
  4-Aminobutanoate <=> Homocarnosine. ATP + L-Histidine + 4-Aminobutanoate <=> ADP + Orthophosphate + Homocarnosine (R01991, EC 6.3.2.11). Catalysed by carnosine synthase: CARNS1 (107537447).
  4-Aminobutanoate => Homocarnosine. Homocarnosine + H2O <=> 4-Aminobutanoate + L-Histidine (R01992, EC 3.4.13.18, 3.4.13.20). Catalysed by beta-Ala-His dipeptidase: CNDP1 (107537575); cytosolic nonspecific dipeptidase: CNDP2 (107537573).
  Putrescine => 4-Aminobutyraldehyde. Putrescine + Oxygen + H2O <=> 4-Aminobutyraldehyde + Ammonia + Hydrogen peroxide (R01151, EC 1.4.3.22). Catalysed by diamine oxidase: AOC1 (107524935).
  4-Aminobutyraldehyde => 4-Aminobutanoate. 4-Aminobutyraldehyde + NADP+ + H2O <=> 4-Aminobutanoate + NADPH + H+ (R01986, EC 1.2.1.3). Catalysed by aldehyde dehydrogenase (NAD+): ALDH3A2, ALDH2, ALDH16A1, ALDH1B1; aldehyde dehydrogenase family 9 member A1: ALDH9A1; aldehyde dehydrogenase family 7 member A1: ALDH7A1.
  4-Aminobutyraldehyde => 4-Aminobutanoate. 4-Aminobutyraldehyde + NAD+ + H2O <=> 4-Aminobutanoate + NADH + H+ (R02549, EC 1.2.1.3). Catalysed by aldehyde dehydrogenase (NAD+): ALDH3A2, ALDH2, ALDH16A1, ALDH1B1; aldehyde dehydrogenase family 9 member A1: ALDH9A1; aldehyde dehydrogenase family 7 member A1: ALDH7A1.
  Putrescine => N-Acetylputrescine. Acetyl-CoA + Putrescine <=> CoA + N-Acetylputrescine (R01154, EC 2.3.1.57). Catalysed by diamine N-acetyltransferase: SAT1 (107539020), SAT2 (107544564).
  S-Adenosylmethioninamine + Spermidine => Spermine. S-Adenosylmethioninamine + Spermidine <=> 5'-Methylthioadenosine + Spermine (R02869, EC 2.5.1.22). Catalysed by spermine synthase: SMS (107526796).
  Spermine => Spermidine. Spermine + Oxygen + H2O <=> Spermidine + 3-Aminopropanal + Hydrogen peroxide (R09076, EC 1.5.3.16). Catalysed by spermine oxidase: SMOX (107536391).
  L-Glutamate 5-semialdehyde => L-Glutamate. L-Glutamate 5-semialdehyde + NAD+ + H2O <=> L-Glutamate + NADH + H+ (R00245, EC 1.2.1.88). Catalysed by 1-pyrroline-5-carboxylate dehydrogenase: ALDH4A1.
  (S)-1-Pyrroline-5-carboxylate => L-Glutamate. (S)-1-Pyrroline-5-carboxylate + NAD+ + 2 H2O <=> L-Glutamate + NADH + H+ (R00707, EC 1.2.1.88). Catalysed by 1-pyrroline-5-carboxylate dehydrogenase: ALDH4A1.
  L-Proline => Hydroxyproline. L-Proline + 2-Oxoglutarate + Oxygen <=> Hydroxyproline + Succinate + CO2 (R01252, EC 1.14.11.2). Catalysed by prolyl 4-hydroxylase: P4HA2 (107525019), P4HA3 (107533653), P4HA1 (107545829).
  Hydroxyproline => L-1-Pyrroline-3-hydroxy-5-carboxylate. Hydroxyproline + Quinone <=> L-1-Pyrroline-3-hydroxy-5-carboxylate + Hydroquinone (R03295, EC 1.5.5.3). Catalysed by hydroxyproline dehydrogenase: PRODH2 (107543420).
  L-1-Pyrroline-3-hydroxy-5-carboxylate => Hydroxyproline. Hydroxyproline + NAD+ <=> L-1-Pyrroline-3-hydroxy-5-carboxylate + NADH + H+ (R03291, EC 1.5.1.2). Catalysed by pyrroline-5-carboxylate reductase: PYCR1, PYCR2, PYCR3.
  L-1-Pyrroline-3-hydroxy-5-carboxylate => Hydroxyproline. Hydroxyproline + NADP+ <=> L-1-Pyrroline-3-hydroxy-5-carboxylate + NADPH + H+ (R03293, EC 1.5.1.2). Catalysed by pyrroline-5-carboxylate reductase: PYCR1, PYCR2, PYCR3.
  L-4-Hydroxyglutamate semialdehyde => L-erythro-4-Hydroxyglutamate. L-erythro-4-Hydroxyglutamate + NADH + H+ <=> L-4-Hydroxyglutamate semialdehyde + NAD+ + H2O (R05051, EC 1.2.1.88). Catalysed by 1-pyrroline-5-carboxylate dehydrogenase: ALDH4A1.
  L-erythro-4-Hydroxyglutamate => (4R)-4-Hydroxy-2-oxoglutarate. L-erythro-4-Hydroxyglutamate + 2-Oxoglutarate <=> (4R)-4-Hydroxy-2-oxoglutarate + L-Glutamate (R05052, EC 2.6.1.1). Catalysed by aspartate aminotransferase, cytoplasmic: GOT1L1 (107535444), ADRB3 (107536783), GOT1 (107542649); aspartate aminotransferase, mitochondrial: GOT2 (107532258).
  (4R)-4-Hydroxy-2-oxoglutarate => Glyoxylate + Pyruvate. (4R)-4-Hydroxy-2-oxoglutarate <=> Pyruvate + Glyoxylate (R00471, EC 4.1.3.16). Catalysed by 4-hydroxy-2-oxoglutarate aldolase: HOGA1 (107542604).
  L-1-Pyrroline-3-hydroxy-5-carboxylate => L-erythro-4-Hydroxyglutamate. L-1-Pyrroline-3-hydroxy-5-carboxylate + NAD+ + 2 H2O <=> L-erythro-4-Hydroxyglutamate + NADH + H+ (R04444, EC 1.2.1.88). Catalysed by 1-pyrroline-5-carboxylate dehydrogenase: ALDH4A1.
  L-1-Pyrroline-3-hydroxy-5-carboxylate => L-erythro-4-Hydroxyglutamate. L-1-Pyrroline-3-hydroxy-5-carboxylate + NADP+ + 2 H2O <=> L-erythro-4-Hydroxyglutamate + NADPH + H+ (R04445, EC 1.2.1.88). Catalysed by 1-pyrroline-5-carboxylate dehydrogenase: ALDH4A1.
  D-Proline => 1-Pyrroline-2-carboxylate. D-Proline + Oxygen <=> 1-Pyrroline-2-carboxylate + Hydrogen peroxide (R02894, EC 1.4.3.3). Catalysed by D-amino-acid oxidase: DAO (107533856).
  Peptide => L-Proline. Peptide + H2O <=> L-Proline + Peptide (R00135, EC 3.4.11.5). Catalysed by cytosol aminopeptidase: LAP3 (107527123).
  trans-3-Hydroxy-L-proline => 1-Pyrroline-2-carboxylate. trans-3-Hydroxy-L-proline <=> 1-Pyrroline-2-carboxylate + H2O (R04374, EC 4.2.1.77). Catalysed by trans-L-3-hydroxyproline dehydratase: L3HYPDH (107525912).

## Modules complete in this genome
  Polyamine biosynthesis, arginine => ornithine => putrescine (M00134)
  GABA biosynthesis, eukaryotes, putrescine => GABA (M00135)
  Creatine pathway (M00047)
  Proline biosynthesis, glutamate => proline (M00015)
  Proline degradation, proline => glutamate (M00970)
  Proline metabolism (M00972)
